A KEGG organism pathway
Organism: Entamoeba histolytica (Eukaryotes > Protists > Amoebozoa > Entamoeba)
The steps and any description are KEGG's general ones. This genome's genes are matched to them by orthology.

Reaction sequence 1
Step 1: Pantothenate => D-4'-Phosphopantothenate. ATP + Pantothenate <=> ADP + D-4'-Phosphopantothenate (R03018, EC 2.7.1.33). Catalysed by type II pantothenate kinase: EHI_183060.
Step 2: D-4'-Phosphopantothenate => (R)-4'-Phosphopantothenoyl-L-cysteine. CTP + D-4'-Phosphopantothenate + L-Cysteine <=> CMP + Diphosphate + (R)-4'-Phosphopantothenoyl-L-cysteine (R04231, EC 6.3.2.5). Catalysed by phosphopantothenoylcysteine decarboxylase / phosphopantothenate---cysteine ligase: EHI_092330, 50.t00036 (EHI_164490).
Step 3: (R)-4'-Phosphopantothenoyl-L-cysteine => Pantetheine 4'-phosphate. (R)-4'-Phosphopantothenoyl-L-cysteine <=> Pantetheine 4'-phosphate + CO2 (R03269, EC 4.1.1.36). Catalysed by phosphopantothenoylcysteine decarboxylase / phosphopantothenate---cysteine ligase: EHI_092330, 50.t00036.
Step 4: Pantetheine 4'-phosphate <=> Dephospho-CoA. ATP + Pantetheine 4'-phosphate <=> Diphosphate + Dephospho-CoA (R03035, EC 2.7.7.3). Catalysed by pantetheine-phosphate adenylyltransferase: EHI_006680.
Step 5: Dephospho-CoA => CoA. ATP + Dephospho-CoA <=> ADP + CoA (R00130, EC 2.7.1.24). Catalysed by dephospho-CoA kinase: 361.t00011 (EHI_040840), 23.t00005 (EHI_155780).

Further reactions
L-Valine <=> 3-Methyl-2-oxobutanoic acid. L-Valine + 2-Oxoglutarate <=> 3-Methyl-2-oxobutanoic acid + L-Glutamate (R01214, EC 2.6.1.42). Catalysed by branched-chain amino acid aminotransferase: 6.t00097 (EHI_152310).
3-Aminopropanal => beta-Alanine. 3-Aminopropanal + NAD+ + H2O <=> beta-Alanine + NADH + H+ (R00904, EC 1.2.1.3). Catalysed by aldehyde dehydrogenase (NAD+): 11.t00020 (EHI_042140).
5,6-Dihydrouracil <=> Uracil. 5,6-Dihydrouracil + NADP+ <=> Uracil + NADPH + H+ (R00978, EC 1.3.1.2). Catalysed by dihydropyrimidine dehydrogenase (NADP+): 14.t00017 (EHI_012980).
Pantetheine => Pantetheine 4'-phosphate. ATP + Pantetheine <=> ADP + Pantetheine 4'-phosphate (R02971, EC 2.7.1.33). Catalysed by type II pantothenate kinase: EHI_183060.
N-((R)-Pantothenoyl)-L-cysteine => (R)-4'-Phosphopantothenoyl-L-cysteine. ATP + N-((R)-Pantothenoyl)-L-cysteine <=> ADP + (R)-4'-Phosphopantothenoyl-L-cysteine (R04391, EC 2.7.1.33). Catalysed by type II pantothenate kinase: EHI_183060.

Compounds on the reference map, across all species
CoA; Pyruvate; L-Aspartate; Adenosine 3',5'-bisphosphate; L-Cysteine; beta-Alanine; Uracil; 3-Methyl-2-oxobutanoic acid; L-Valine; Acyl-carrier protein; 5,6-Dihydrouracil; (R)-Pantoate; Spermine; Pantetheine; Pantothenate; Dephospho-CoA; 2-Dehydropantoate; (R)-4-Dehydropantoate; (R)-3,3-Dimethylmalate; Pantetheine 4'-phosphate; 3-Ureidopropionate; D-4'-Phosphopantothenate; Apo-[acyl-carrier protein]; N-((R)-Pantothenoyl)-L-cysteine; (R)-2,3-Dihydroxy-3-methylbutanoate; (R)-4'-Phosphopantothenoyl-L-cysteine; 3-Aminopropanal; Pantothenol; (S)-2-Acetolactate; (R)-4-Phosphopantoate

Name of this pathway: Pantothenate and CoA biosynthesis - Entamoeba histolytica
KEGG pathway ehi00770
Class: Metabolism > Metabolism of cofactors and vitamins

Modules complete in this genome
Coenzyme A biosynthesis, pantothenate => CoA (M00120)

Related pathways
Glycolysis / Gluconeogenesis; Pyrimidine metabolism; Alanine, aspartate and glutamate metabolism; Cysteine and methionine metabolism; Arginine and proline metabolism; beta-Alanine metabolism
